Cellular respiration > oxidative phosphorylation > NADH dehydrogenase complex > module P (proton translocation)
Setaria italica, MapMan bin assignment (PLAZA 5.0)

Identifier: 2.4.1.3
Parent bin: Cellular respiration > oxidative phosphorylation > NADH dehydrogenase complex
Child terms with annotated genes: Cellular respiration > oxidative phosphorylation > NADH dehydrogenase complex > module P (proton translocation) > component ND3/NQO7 (1); Cellular respiration > oxidative phosphorylation > NADH dehydrogenase complex > module P (proton translocation) > component ND4L/NQO11 (2); Cellular respiration > oxidative phosphorylation > NADH dehydrogenase complex > module P (proton translocation) > component ND5/NQO12 (1); Cellular respiration > oxidative phosphorylation > NADH dehydrogenase complex > module P (proton translocation) > component ND6/NQO10 (1)

Cellular respiration > oxidative phosphorylation > NADH dehydrogenase complex > module P (proton translocation) > component ND3/NQO7 (1):
Seita.J008900

Cellular respiration > oxidative phosphorylation > NADH dehydrogenase complex > module P (proton translocation) > component ND4L/NQO11 (2):
Seita.3G172600, Seita.J008500

Cellular respiration > oxidative phosphorylation > NADH dehydrogenase complex > module P (proton translocation) > component ND5/NQO12 (1):
- Seita.J009200

Cellular respiration > oxidative phosphorylation > NADH dehydrogenase complex > module P (proton translocation) > component ND6/NQO10 (1):
- Seita.J007200
